Pathway: Sulfur relay system - Streptomyces glycanivorans
KEGG pathway sgly04122
Organism: Streptomyces glycanivorans (Prokaryotes > Bacteria > Actinomycetota > Streptomyces)
Derived from the reference map by orthology, which does not show that the pathway is active here.
Only part of this genome's gene assignments is listed here.
Class: Genetic Information Processing > Folding, sorting and degradation

## Genes
- mnmA (P8A20_10710): tRNA-uridine 2-sulfurtransferase [K00566; EC 2.8.1.13]
- thiS (P8A20_27155): sulfur carrier protein [K03154]
- moaC (P8A20_20870): cyclic pyranopterin monophosphate synthase [K03637; EC 4.6.1.17]
- moaA (P8A20_28715): GTP 3',8-cyclase [K03639; EC 4.1.99.22]
- moeZ (P8A20_12255): sulfur-carrier protein adenylyltransferase/sulfurtransferase [K21147; EC 2.7.7.80, 2.7.7.-, 2.8.1.11, 2.8.1.-]
